Aromatic amino acid biosynthesis in Pelolinea submarina MO-CFX1

Genome GCF_003966975.1 (Chloroflexota); 14 of 23 orthologous groups present.

- AroGA, 3-deoxy-D-arabino-heptulosonate 7-phosphate (DAHP) synthase (COG2876; EC 2.5.1.54): Pelsub_RS06250 (WP_116224587.1, 352 aa)
  D-erythrose 4-phosphate + phosphoenolpyruvate + H2O = 7-phospho-2-dehydro-3-deoxy-D-arabino-heptonate + phosphate
- AroB, 3-dehydroquinate synthetase (COG0337; EC 4.2.3.4): Pelsub_RS06275 (WP_158675005.1, 514 aa)
  7-phospho-2-dehydro-3-deoxy-D-arabino-heptonate = 3-dehydroquinate + phosphate
- AroQ, 3-dehydroquinate dehydratase (COG0757; EC 4.2.1.10): Pelsub_RS06280 (WP_116224581.1, 144 aa)
  3-dehydroquinate = 3-dehydroshikimate + H2O
- AroE, Shikimate 5-dehydrogenase (COG0169; EC 1.1.1.25): Pelsub_RS04590 (WP_116224900.1, 284 aa), Pelsub_RS06265 (WP_116224584.1, 283 aa)
  shikimate + NADP(+) = 3-dehydroshikimate + NADPH + H(+)
- AroK, Shikimate kinase (COG0703; EC 2.7.1.71): Pelsub_RS06275 (WP_158675005.1, 514 aa)
  shikimate + ATP = 3-phosphoshikimate + ADP + H(+)
- AroA, 5-enolpyruvylshikimate-3-phosphate synthase (COG0128; EC 2.5.1.19): Pelsub_RS06260 (WP_116224585.1, 439 aa)
  3-phosphoshikimate + phosphoenolpyruvate = 5-O-(1-carboxyvinyl)-3-phosphoshikimate + phosphate
- AroC, Chorismate synthase (COG0082; EC 4.2.3.5): Pelsub_RS06270 (WP_116224583.1, 389 aa)
  5-O-(1-carboxyvinyl)-3-phosphoshikimate = chorismate + phosphate
- AroH, Chorismate mutase AroH (COG4401; EC 5.4.99.5): Pelsub_RS06245 (WP_198418412.1, 130 aa)
  chorismate = prephenate
- PheA2, Prephenate dehydratase (COG0077; EC 4.2.1.51): Pelsub_RS06240 (WP_116224589.1, 273 aa)
  prephenate + H(+) = 3-phenylpyruvate + CO2 + H2O
- TyrA, Prephenate dehydrogenase (COG0287; EC 1.3.1.12): Pelsub_RS03670 (WP_116225878.1, 320 aa), Pelsub_RS06255 (WP_116224586.1, 283 aa)
  prephenate + NAD(+) = 3-(4-hydroxyphenyl)pyruvate + CO2 + NADH
- TrpF, Phosphoribosylanthranilate isomerase (COG0135; EC 5.3.1.24): Pelsub_RS03800 (WP_116225853.1, 226 aa)
  N-(5-phospho-beta-D-ribosyl)anthranilate = 1-(2-carboxyphenylamino)-1-deoxy-D-ribulose 5-phosphate
- TrpA, Tryptophan synthase alpha chain (COG0159; EC 4.2.1.20): Pelsub_RS11065 (WP_116223676.1, 280 aa), Pelsub_RS11070 (WP_116223675.1, 283 aa)
  (1S,2R)-1-C-(indol-3-yl)glycerol 3-phosphate + L-serine = D-glyceraldehyde 3-phosphate + L-tryptophan + H2O
- TrpB, Tryptophan synthase beta chain (COG0133; EC 4.2.1.20): Pelsub_RS11075 (WP_116223674.1, 323 aa)
  (1S,2R)-1-C-(indol-3-yl)glycerol 3-phosphate + L-serine = D-glyceraldehyde 3-phosphate + L-tryptophan + H2O
- TrpB2, Predicted alternative tryptophan synthase beta-subunit (paralog of TrpB) (COG1350; EC 4.2.1.20): Pelsub_RS09715 (WP_116223932.1, 454 aa)
  (1S,2R)-1-C-(indol-3-yl)glycerol 3-phosphate + L-serine = D-glyceraldehyde 3-phosphate + L-tryptophan + H2O
Not found in this genome: AroG1 (COG0722), AroG2 (COG3200), AroD (COG0710), AroK2 (COG1685), PheA (COG1605), TrpE (COG0147), PabA (COG0512), TrpD (COG0547), TrpC (COG0134)
